quercetin sulfate biosynthesis

Organism: Zea mays Ki3
Source: MaizeGDB_E2P2_Ki3 E2P2 pathway table (computationally predicted pathway/genome database)

Identifier: PWY-6199
Synonyms: quercetin sulphate biosynthesis
Pathway class: Flavonol Biosynthesis
Linked pathways: quercetin -> flavonol biosynthesis -> quercetin glycoside biosynthesis (Arabidopsis) -> methylquercetin biosynthesis
Evidence in the reference record: experimental
References: PMID 17095238, 1309801, 1741382, 16666908

Summary (from the reference record of this pathway):
Flavonoids are a class of plant secondary metabolites widely distributed in the plant kingdom. Over 10,000 flavonoids have been described in the literature [PMID 17587669]. They display important functions as attractants for pollinators, protective agents against UV light and various pathogens, antibiotics, and signal molecules involved in symbiosis with Rhizobia. Apart from their biological functions, they are also known for their antioxidant and anticancer and other bioactivities in humans. Flavonoids are usually found as water-soluble glycosides. However, the occurrence of methoxylated, acylated or sulfated derivatives of flavonoids have also been reported in plants. The presence of over 80 different flavonoids sulfates has been reported from various plant species. Enzymatic sulfonation of flavonoids is catalyzed by a family of sulfotransferases (STs) that transfer the sulfonate group of 3'-phosphoadenylyl-sulfate to the hydroxyl group of a flavonoid to produce a sulfate flavonoid ester.

Steps:
1. quercetin + 3'-phosphoadenylyl-sulfate => H+ + adenosine 3',5'-bisphosphate + quercetin 3-sulfate (EC 2.8.2.25; FLAVONOL-3-SULFOTRANSFERASE-RXN)
   enzyme: flavonol 3-sulfotransferase, encoded by Zm00029ab054670, Zm00029ab146300, Zm00029ab146310, Zm00029ab146330, Zm00029ab342440, Zm00029ab457490
2. quercetin 3-sulfate + 3'-phosphoadenylyl-sulfate => adenosine 3',5'-bisphosphate + H+ + quercetin-3,3'-bissulfate (EC 2.8.2.26; 2.8.2.26-RXN)
   no enzyme is linked to this step in the database
3. quercetin-3,3'-bissulfate + 3'-phosphoadenylyl-sulfate => adenosine 3',5'-bisphosphate + quercetin 3,3',7-trissulfate (EC 2.8.2.28; 2.8.2.28-RXN)
   no enzyme is linked to this step in the database
4. quercetin 3,3',7-trissulfate + 3'-phosphoadenylyl-sulfate => adenosine 3',5'-bisphosphate + H+ + quercetin 3, 3', 4', 7-tetrasulfate (RXN-10132)
   no enzyme is linked to this step in the database
5. quercetin 3-sulfate + 3'-phosphoadenylyl-sulfate => adenosine 3',5'-bisphosphate + H+ + quercetin-3,4'-bissulfate (EC 2.8.2.27; 2.8.2.27-RXN)
   no enzyme is linked to this step in the database
   follows step 1
6. quercetin-3,4'-bissulfate + 3'-phosphoadenylyl-sulfate => adenosine 3',5'-bisphosphate + quercetin 3, 4', 7-trisulfate (RXN-10130)
   no enzyme is linked to this step in the database
7. quercetin 3, 4', 7-trisulfate + 3'-phosphoadenylyl-sulfate => adenosine 3',5'-bisphosphate + H+ + quercetin 3, 3', 4', 7-tetrasulfate (RXN-10131)
   no enzyme is linked to this step in the database
8. S-adenosyl-L-methionine + quercetin => H+ + isorhamnetin + S-adenosyl-L-homocysteine (EC 2.1.1.42; RXN-8262)
   no enzyme is linked to this step in the database
9. isorhamnetin + 3'-phosphoadenylyl-sulfate => adenosine 3',5'-bisphosphate + H+ + isorhamnetin 3-sulfate (RXN-10138)
   no enzyme is linked to this step in the database
10. isorhamnetin 3-sulfate + 3'-phosphoadenylyl-sulfate => H+ + adenosine 3',5'-bisphosphate + isorhamnetin 3, 4'-bisulfate (RXN-10244)
   no enzyme is linked to this step in the database

Genes (6): Zm00029ab054670, Zm00029ab146300, Zm00029ab146310, Zm00029ab146330, Zm00029ab342440, Zm00029ab457490
